Protoheme biosynthesis in Zygosaccharomyces mellis

Class: Porphyrin-containing compound metabolism. Proteins placed by automatic annotation (unreviewed entries).

Sub-pathway: protoheme from protoporphyrin-IX
Step 1 of 1: protoporphyrin ferrochelatase (EC 4.98.1.1). Genes: HEM15 (ZYGM_004064, A0A4C2E152)
  heme b + 2 H(+) = protoporphyrin IX + Fe(2+) [RHEA:22584]
